Organism: Vibrio chagasii. Proteins placed by automatic annotation (unreviewed entries).

Sub-pathway: L-glutamate and succinate from L-arginine
Step 4 of 5: succinylglutamate-semialdehyde dehydrogenase (EC 1.2.1.71). Genes: astD (BTO10_22015, A0A2S7V0W4)
  N-succinyl-L-glutamate 5-semialdehyde + NAD(+) + H2O = N-succinyl-L-glutamate + NADH + 2 H(+) [RHEA:10812]
Step 5 of 5: succinylglutamate desuccinylase (EC 3.5.1.96). Genes: astE (BTO10_15065, A0A2S7VFX3)
  N-succinyl-L-glutamate + H2O = L-glutamate + succinate [RHEA:15169]

Pathway: L-arginine degradation via AST pathway (amino-acid degradation) in Vibrio chagasii.
